Organism: Pseudoalteromonas peptidolytica F12-50-A1. Proteins placed by automatic annotation (unreviewed entries).

Sub-pathway: 2-oxobutanoate from L-threonine
Step 1 of 1: threonine ammonia-lyase (EC 4.3.1.19). Genes: ilvA (PPEP_a3270, A0A8I0T6C4)
  L-threonine = 2-oxobutanoate + NH4(+) [RHEA:22108]

Sub-pathway: L-isoleucine from 2-oxobutanoate
Step 1 of 4: acetolactate synthase (EC 2.2.1.6). Genes: ilvB (PPEP_a3266, A0A8I0N045), ilvB (PPEP_b0623, A0A8I0N0R9), ilvH (PPEP_b0624, A0A8I0N1F0)
  2 pyruvate + H(+) = (2S)-2-acetolactate + CO2 [RHEA:25249]
Step 2 of 4: ketol-acid reductoisomerase (NADP(+)) (EC 1.1.1.86); ketol-acid reductoisomerase [NAD(P)(+)] (EC 1.1.1.383). Genes: ilvC (PPEP_a0978, A0A8I0MUF7)
  (2R)-2,3-dihydroxy-3-methylbutanoate + NADP(+) = (2S)-2-acetolactate + NADPH + H(+) [RHEA:22068]
  (2R,3R)-2,3-dihydroxy-3-methylpentanoate + NADP(+) = (S)-2-ethyl-2-hydroxy-3-oxobutanoate + NADPH + H(+) [RHEA:13493]
Step 3 of 4: dihydroxy-acid dehydratase (EC 4.2.1.9). Genes: ilvD (PPEP_a3269, A0A8I0T677)
  (2R,3R)-2,3-dihydroxy-3-methylpentanoate = (S)-3-methyl-2-oxopentanoate + H2O [RHEA:27694]
  (2R)-2,3-dihydroxy-3-methylbutanoate = 3-methyl-2-oxobutanoate + H2O [RHEA:24809]
Step 4 of 4: branched-chain-amino-acid transaminase (EC 2.6.1.42). Genes: ilvE (PPEP_a3268, A0A8I0T563)
  L-isoleucine + 2-oxoglutarate = (S)-3-methyl-2-oxopentanoate + L-glutamate [RHEA:24801]
  L-valine + 2-oxoglutarate = 3-methyl-2-oxobutanoate + L-glutamate [RHEA:24813]
  L-leucine + 2-oxoglutarate = 4-methyl-2-oxopentanoate + L-glutamate [RHEA:18321]

Pathway: L-isoleucine biosynthesis (amino-acid biosynthesis) in Pseudoalteromonas peptidolytica F12-50-A1.
